L-threonine biosynthesis in Metschnikowia aff. pulcherrima

Class: Amino-acid biosynthesis. Proteins placed by automatic annotation (unreviewed entries).

Sub-pathway: L-threonine from L-aspartate
Step 2 of 5: aspartate-semialdehyde dehydrogenase (EC 1.2.1.11). Genes: MPUL0E01800 (METSCH_E01800, A0A4V1AEP6)
  L-aspartate 4-semialdehyde + phosphate + NADP(+) = 4-phospho-L-aspartate + NADPH + H(+) [RHEA:24284]
Step 3 of 5: homoserine dehydrogenase (EC 1.1.1.3). Genes: MPUL0A05650 (METSCH_A05650, A0A4P6XK64)
  L-homoserine + NADP(+) = L-aspartate 4-semialdehyde + NADPH + H(+) [RHEA:15761]
Step 4 of 5: homoserine kinase (EC 2.7.1.39). Genes: MPUL0E04850 (METSCH_E04850, A0A4P6XRR0)
  L-homoserine + ATP = O-phospho-L-homoserine + ADP + H(+) [RHEA:13985]
Step 5 of 5: threonine synthase (EC 4.2.3.1). Genes: MPUL0A06930 (METSCH_A06930, A0A4P6XHG1)
  O-phospho-L-homoserine + H2O = L-threonine + phosphate [RHEA:10840]
